MapMan bin: Protein homeostasis > ubiquitin-proteasome system > N-degron pathways > Arg/N-degron pathway
Species: Davidia involucrata
Database: MapMan bin assignment (PLAZA 5.0)
Identifier: 19.2.1.2
Parent bin: Protein homeostasis > ubiquitin-proteasome system > N-degron pathways
Child terms with annotated genes: Protein homeostasis > ubiquitin-proteasome system > N-degron pathways > Arg/N-degron pathway > N-terminal modification (16); Protein homeostasis > ubiquitin-proteasome system > N-degron pathways > Arg/N-degron pathway > Arg/N-recognin activities (3)

Protein homeostasis > ubiquitin-proteasome system > N-degron pathways > Arg/N-degron pathway > N-terminal modification (16):
- Dinv01706
- Dinv05566
- Dinv06521
- Dinv07703
- Dinv16785
- Dinv17981
- Dinv25058
- Dinv33732
- Dinv34210
- Dinv34395
- Dinv36854
- Dinv38614
- Dinv38673
- Dinv39605
- Dinv40691
- Dinv43490

Protein homeostasis > ubiquitin-proteasome system > N-degron pathways > Arg/N-degron pathway > Arg/N-recognin activities (3):
Dinv38244 Dinv35601 Dinv04652
